TRNA-queuosine biosynthesis in Roseinatronobacter bogoriensis subsp. barguzinensis

Class: tRNA modification. Proteins placed by automatic annotation (unreviewed entries).

Member: tRNA-guanosine(34) preQ1 transglycosylase (EC 2.4.2.29). Genes: tgt (BG454_01630, A0A2K8K5G2)
  7-aminomethyl-7-carbaguanine + guanosine(34) in tRNA = 7-aminomethyl-7-carbaguanosine(34) in tRNA + guanine [RHEA:24104]
Member: S-adenosylmethionine:tRNA ribosyltransferase-isomerase (EC 2.4.99.17). Genes: queA (BG454_02810, A0A2K8K618)
  7-aminomethyl-7-carbaguanosine(34) in tRNA + S-adenosyl-L-methionine = epoxyqueuosine(34) in tRNA + adenine + L-methionine + 2 H(+) [RHEA:32155]
Member: epoxyqueuosine reductase (EC 1.17.99.6). Genes: queG (BG454_14295, A0A2K8KGG1)
  epoxyqueuosine(34) in tRNA + AH2 = queuosine(34) in tRNA + A + H2O [RHEA:32159]
